Pathway: RNA polymerase - Pseudomonas agarici
KEGG pathway pagb03020
Organism: Pseudomonas agarici (Prokaryotes > Bacteria > other Gammaproteobacteria > Pseudomonas)
Projected from a reference pathway through KEGG orthologs, so not all of it need apply to this organism.
Only part of this genome's gene assignments is listed here.
Class: Genetic Information Processing > Transcription

## Genes
rpoB (AWM79_00025): DNA-directed RNA polymerase subunit beta [K03043; EC 2.7.7.6]
